Organism: Anaerococcus hydrogenalis ACS-025-V-Sch4. Proteins placed by automatic annotation (unreviewed entries).

Sub-pathway: L-asparagine from L-aspartate (ammonia route)
Step 1 of 1: aspartate--ammonia ligase (EC 6.3.1.1). Genes: asnA (HMPREF9246_1137, F0H0C4)
  L-aspartate + NH4(+) + ATP = L-asparagine + AMP + diphosphate + H(+) [RHEA:11372]

Pathway: L-asparagine biosynthesis (amino-acid biosynthesis) in Anaerococcus hydrogenalis ACS-025-V-Sch4.
